Organism: Trichinella spiralis. Proteins placed by automatic annotation (unreviewed entries).

Member: sulfate adenylyltransferase (EC 2.7.7.4). Genes: PAPSS2 (T01_737, A0A0V1BN20)
  sulfate + ATP + H(+) = adenosine 5'-phosphosulfate + diphosphate [RHEA:18133]
Other members. Genes: PAPSS2 (T01_737, A0A0V1BNA2)

Pathway: sulfate assimilation (sulfur metabolism) in Trichinella spiralis.
